CTP biosynthesis via salvage pathway in Winogradskyella pacifica

Class: Pyrimidine metabolism. Proteins placed by automatic annotation (unreviewed entries).

Sub-pathway: CTP from cytidine
Step 1 of 3: uridine/cytidine kinase (EC 2.7.1.48). Genes: DFQ09_104290 (A0A3D9MZ47)
  uridine + ATP = UMP + ADP + H(+) [RHEA:16825]
  cytidine + ATP = CMP + ADP + H(+) [RHEA:24674]
